# Protein homeostasis > ubiquitin-proteasome system > ubiquitin-fold protein deconjugation > UFM deconjugation

Organism: Digitaria exilis
Source: MapMan bin assignment (PLAZA 5.0)

Protein homeostasis > ubiquitin-proteasome system > ubiquitin-fold protein deconjugation > UFM deconjugation > UFM1-specific protease (1):
Dexi3B01G0029340

Identifier: 19.2.3.4
Parent bin: Protein homeostasis > ubiquitin-proteasome system > ubiquitin-fold protein deconjugation
Child terms with annotated genes: Protein homeostasis > ubiquitin-proteasome system > ubiquitin-fold protein deconjugation > UFM deconjugation > UFM1-specific protease (1)
